Ubiquinone and other terpenoid-quinone biosynthesis - Nicotiana tabacum (common tobacco)
KEGG pathway nta00130
Organism: Nicotiana tabacum (common tobacco) (Eukaryotes > Plants > Eudicots > Nightshade family)
Projected from a reference pathway through KEGG orthologs, so not all of it need apply to this organism.
Class: Metabolism > Metabolism of cofactors and vitamins

Ubiquinone (UQ), also called coenzyme Q, and plastoquinone (PQ) are electron carriers in oxidative phosphorylation and photosynthesis, respectively. The quinoid nucleus of ubiquinone is derived from the shikimate pathway; 4-hydroxybenzoate is directly formed from chorismate in bacteria, while it can be formed from either chorismate or tyrosine in yeast. The following biosynthesis of terpenoid moiety involves reactions of prenylation, decarboxylation, and three hydroxylations alternating with three methylations. The order of these reactions are somewhat different between bacteria and yeast. Phylloquinone (vitamin K1), menaquinone (vitamin K2), and tocopherol (vitamin E) are fat-soluble vitamins. Phylloquinone is a compound present in all photosynthetic plants serving as a cofactor for photosystem I-mediated electron transport. Menaquinone is an obligatory component of the electron-transfer pathway in bacteria.

Tocopherol/tocotorienol biosynthesis, homogentisate + phytyl/geranylgeranyl-PP => tocopherol/tocotorienol (module M00112, complete in this genome)
Step 1: Phytyl diphosphate + Homogentisate => 2-Methyl-6-phytylquinol. Phytyl diphosphate + Homogentisate <=> 2-Methyl-6-phytylquinol + Diphosphate + CO2 (R07500, EC 2.5.1.115). Catalysed by homogentisate phytyltransferase / homogentisate geranylgeranyltransferase: 107761331, 107762790, 107763873, 107769769.
Step 2: 2-Methyl-6-phytylquinol => 2,3-Dimethyl-5-phytylquinol. 2-Methyl-6-phytylquinol + S-Adenosyl-L-methionine <=> 2,3-Dimethyl-5-phytylquinol + S-Adenosyl-L-homocysteine (R07501, EC 2.1.1.295). Catalysed by MPBQ/MSBQ methyltransferase: 107760985, 107773365, 107793127, 107814278.
Step 3: 2,3-Dimethyl-5-phytylquinol <=> gamma-Tocopherol (R07502, EC 5.5.1.24). Catalysed by tocopherol cyclase: 107798727, TC (107806714).
Step 4: gamma-Tocopherol => alpha-Tocopherol. S-Adenosyl-L-methionine + gamma-Tocopherol <=> S-Adenosyl-L-homocysteine + alpha-Tocopherol (R07236, EC 2.1.1.95). Catalysed by tocopherol O-methyltransferase: 107793279, 107804296, 107809106.
Step 5: From the product of step 1: 2-Methyl-6-phytylquinol <=> delta-Tocopherol (R07503, EC 5.5.1.24). Catalysed by tocopherol cyclase: 107798727, TC.
Step 6: delta-Tocopherol => beta-Tocopherol. delta-Tocopherol + S-Adenosyl-L-methionine <=> beta-Tocopherol + S-Adenosyl-L-homocysteine (R07504, EC 2.1.1.95). Catalysed by tocopherol O-methyltransferase: 107793279, 107804296, 107809106.
Step 7: From the substrate of step 1: Geranylgeranyl diphosphate + Homogentisate => 6-Geranylgeranyl-2-methylbenzene-1,4-diol. Geranylgeranyl diphosphate + Homogentisate <=> Diphosphate + 6-Geranylgeranyl-2-methylbenzene-1,4-diol + CO2 (R10708, EC 2.5.1.116). Catalysed by homogentisate phytyltransferase / homogentisate geranylgeranyltransferase: 107761331, 107762790, 107763873, 107769769.
Step 8: 6-Geranylgeranyl-2-methylbenzene-1,4-diol => 6-Geranylgeranyl-2,3-dimethylbenzene-1,4-diol. S-Adenosyl-L-methionine + 6-Geranylgeranyl-2-methylbenzene-1,4-diol <=> S-Adenosyl-L-homocysteine + 6-Geranylgeranyl-2,3-dimethylbenzene-1,4-diol (R10710, EC 2.1.1.295). Catalysed by MPBQ/MSBQ methyltransferase: 107760985, 107773365, 107793127, 107814278.
Step 9: 6-Geranylgeranyl-2,3-dimethylbenzene-1,4-diol => gamma-Tocotrienol. gamma-Tocotrienol <=> 6-Geranylgeranyl-2,3-dimethylbenzene-1,4-diol (R10624, EC 5.5.1.24). Catalysed by tocopherol cyclase: 107798727, TC.
Step 10: gamma-Tocotrienol => alpha-Tocotrienol. S-Adenosyl-L-methionine + gamma-Tocotrienol <=> S-Adenosyl-L-homocysteine + alpha-Tocotrienol (R10491, EC 2.1.1.95). Catalysed by tocopherol O-methyltransferase: 107793279, 107804296, 107809106.
Step 11: From the product of step 7: 6-Geranylgeranyl-2-methylbenzene-1,4-diol => delta-Tocotrienol. delta-Tocotrienol <=> 6-Geranylgeranyl-2-methylbenzene-1,4-diol (R10623, EC 5.5.1.24). Catalysed by tocopherol cyclase: 107798727, TC.
Step 12: delta-Tocotrienol => beta-Tocotrienol. S-Adenosyl-L-methionine + delta-Tocotrienol <=> S-Adenosyl-L-homocysteine + beta-Tocotrienol (R10492, EC 2.1.1.95). Catalysed by tocopherol O-methyltransferase: 107793279, 107804296, 107809106.

Phylloquinone biosynthesis, chorismate (+ phytyl-PP) => phylloquinol (module M00932, complete in this genome)
Step 1: Chorismate <=> Isochorismate (R01717, EC 5.4.4.2). Catalysed by menaquinone-specific isochorismate synthase: ics (107775128), ICS1 (107794034); isochorismate synthase / 2-succinyl-5-enolpyruvyl-6-hydroxy-3-cyclohexene-1-carboxylate synthase / 2-succinyl-6-hydroxy-2,4-cyclohexadiene-1-carboxylate synthase / o-succinylbenzoate synthase: 107794793, 107804357.
Step 2: Isochorismate => 2-Succinyl-5-enolpyruvyl-6-hydroxy-3-cyclohexene-1-carboxylate. Isochorismate + 2-Oxoglutarate <=> 2-Succinyl-5-enolpyruvyl-6-hydroxy-3-cyclohexene-1-carboxylate + CO2 (R08165, EC 2.2.1.9). Catalysed by isochorismate synthase / 2-succinyl-5-enolpyruvyl-6-hydroxy-3-cyclohexene-1-carboxylate synthase / 2-succinyl-6-hydroxy-2,4-cyclohexadiene-1-carboxylate synthase / o-succinylbenzoate synthase: 107794793, 107804357.
Step 3: 2-Succinyl-5-enolpyruvyl-6-hydroxy-3-cyclohexene-1-carboxylate => (1R,6R)-6-Hydroxy-2-succinylcyclohexa-2,4-diene-1-carboxylate. 2-Succinyl-5-enolpyruvyl-6-hydroxy-3-cyclohexene-1-carboxylate <=> (1R,6R)-6-Hydroxy-2-succinylcyclohexa-2,4-diene-1-carboxylate + Pyruvate (R08166, EC 4.2.99.20). Catalysed by isochorismate synthase / 2-succinyl-5-enolpyruvyl-6-hydroxy-3-cyclohexene-1-carboxylate synthase / 2-succinyl-6-hydroxy-2,4-cyclohexadiene-1-carboxylate synthase / o-succinylbenzoate synthase: 107794793, 107804357.
Step 4: (1R,6R)-6-Hydroxy-2-succinylcyclohexa-2,4-diene-1-carboxylate => 2-Succinylbenzoate. 2-Succinylbenzoate + H2O <=> (1R,6R)-6-Hydroxy-2-succinylcyclohexa-2,4-diene-1-carboxylate (R04031, EC 4.2.1.113). Catalysed by isochorismate synthase / 2-succinyl-5-enolpyruvyl-6-hydroxy-3-cyclohexene-1-carboxylate synthase / 2-succinyl-6-hydroxy-2,4-cyclohexadiene-1-carboxylate synthase / o-succinylbenzoate synthase: 107794793, 107804357.
Step 5: 2-Succinylbenzoate => 2-Succinylbenzoyl-CoA. ATP + 2-Succinylbenzoate + CoA <=> AMP + Diphosphate + 2-Succinylbenzoyl-CoA (R04030, EC 6.2.1.26). Catalysed by o-succinylbenzoate---CoA ligase: 107788339, 107791485.
Step 6: 2-Succinylbenzoyl-CoA <=> 1,4-Dihydroxy-2-naphthoyl-CoA. 2-Succinylbenzoyl-CoA <=> 1,4-Dihydroxy-2-naphthoyl-CoA + H2O (R07263, EC 4.1.3.36). Catalysed by naphthoate synthase: 107766707, 107787165.
Step 7: 1,4-Dihydroxy-2-naphthoyl-CoA => 1,4-Dihydroxy-2-naphthoate. 1,4-Dihydroxy-2-naphthoyl-CoA + H2O <=> 1,4-Dihydroxy-2-naphthoate + CoA (R07262, EC 3.1.2.28). Catalysed by 1,4-dihydroxy-2-naphthoyl-CoA hydrolase: 107776683, 107776684, 107808947, 107822271, 107822273.
Step 8: 1,4-Dihydroxy-2-naphthoate => 2-Carboxy-1,4-naphthoquinone. Reaction R12254. No gene is listed for this step.
Step 9: 2-Carboxy-1,4-naphthoquinone + Phytyl diphosphate => 2-Phytyl-1,4-naphthoquinone. Phytyl diphosphate + 2-Carboxy-1,4-naphthoquinone <=> 2-Phytyl-1,4-naphthoquinone + Diphosphate + CO2 (R12255, EC 2.5.1.130). Catalysed by 2-carboxy-1,4-naphthoquinone phytyltransferase: 107780450, 107819760.
Step 10: 2-Phytyl-1,4-naphthoquinone => Demethylphylloquinol. 2-Phytyl-1,4-naphthoquinone + NADPH + H+ <=> Demethylphylloquinol + NADP+ (R11061, EC 1.6.5.12). Catalysed by demethylphylloquinone reductase: 107796444, 107800648.
Step 11: Demethylphylloquinol => Phylloquinol. Demethylphylloquinol + S-Adenosyl-L-methionine <=> Phylloquinol + S-Adenosyl-L-homocysteine (R04994, EC 2.1.1.329). Catalysed by demethylphylloquinol methyltransferase: 107824549, 107827350.

Plastoquinone biosynthesis, homogentisate + solanesyl-PP => plastoquinol (module M00933, complete in this genome)
Step 1: Homogentisate + all-trans-Nonaprenyl diphosphate => 2-Methyl-6-solanyl-1,4-benzoquinol. Homogentisate + all-trans-Nonaprenyl diphosphate <=> 2-Methyl-6-solanyl-1,4-benzoquinol + Diphosphate + CO2 (R08782, EC 2.5.1.117). Catalysed by homogentisate solanesyltransferase: 107817989, 107825180.
Step 2: 2-Methyl-6-solanyl-1,4-benzoquinol => Plastoquinol-9. S-Adenosyl-L-methionine + 2-Methyl-6-solanyl-1,4-benzoquinol <=> S-Adenosyl-L-homocysteine + Plastoquinol-9 (R10709, EC 2.1.1.295). Catalysed by MPBQ/MSBQ methyltransferase: 107760985, 107773365, 107793127, 107814278.

Ubiquinone biosynthesis, eukaryotes, 4-hydroxybenzoate + polyprenyl-PP => ubiquinone (module M00128, partly present)
Step 1: 4-Hydroxybenzoate + all-trans-Polyprenyl diphosphate => 4-Hydroxy-3-polyprenylbenzoate. all-trans-Polyprenyl diphosphate + 4-Hydroxybenzoate <=> 4-Hydroxy-3-polyprenylbenzoate + Diphosphate (R05000, EC 2.5.1.39). Catalysed by 4-hydroxybenzoate polyprenyltransferase: 107803398, 107804153.
Step 2: 4-Hydroxy-3-polyprenylbenzoate => 3,4-Dihydroxy-5-polyprenylbenzoate. 4-Hydroxy-3-polyprenylbenzoate + 2 Reduced [2Fe-2S] ferredoxin + Oxygen + 2 H+ <=> 3,4-Dihydroxy-5-polyprenylbenzoate + 2 Oxidized [2Fe-2S] ferredoxin + H2O (R08770, EC 1.14.15.45). Catalysed by 4-hydroxy-3-polyprenylbenzoate 5-hydroxylase / 2-methoxy-6-polyprenylphenol 4-hydroxylase: 107821407.
Step 3: 3,4-Dihydroxy-5-polyprenylbenzoate => 3-Methoxy-4-hydroxy-5-polyprenylbenzoate. 3,4-Dihydroxy-5-polyprenylbenzoate + S-Adenosyl-L-methionine <=> 3-Methoxy-4-hydroxy-5-polyprenylbenzoate + S-Adenosyl-L-homocysteine (R08771, EC 2.1.1.114). Catalysed by polyprenyldihydroxybenzoate methyltransferase / 3-demethylubiquinol 3-O-methyltransferase: 107822696, 107826256.
Step 4: 3-Methoxy-4-hydroxy-5-polyprenylbenzoate => 2-Polyprenyl-6-methoxyphenol. 3-Methoxy-4-hydroxy-5-polyprenylbenzoate <=> 2-Polyprenyl-6-methoxyphenol + CO2 (R08772, EC 4.1.1.130). Catalysed by 4-hydroxy-3-methoxy-5-polyprenylbenzoate decarboxylase: 107773620.
Step 5: 2-Polyprenyl-6-methoxyphenol => 2-Methoxy-6-all-trans-polyprenyl-1,4-benzoquinol. 2-Polyprenyl-6-methoxyphenol + 2 Reduced [2Fe-2S] ferredoxin + Oxygen + 2 H+ <=> 2-Methoxy-6-all-trans-polyprenyl-1,4-benzoquinol + 2 Oxidized [2Fe-2S] ferredoxin + H2O (R13426, EC 1.14.15.46). Catalysed by 4-hydroxy-3-polyprenylbenzoate 5-hydroxylase / 2-methoxy-6-polyprenylphenol 4-hydroxylase: 107821407.
Step 6: 2-Methoxy-6-all-trans-polyprenyl-1,4-benzoquinol => 5-Methoxy-2-methyl-3-(all-trans-polyprenyl)benzene-1,4-diol. S-Adenosyl-L-methionine + 2-Methoxy-6-all-trans-polyprenyl-1,4-benzoquinol <=> S-Adenosyl-L-homocysteine + 5-Methoxy-2-methyl-3-(all-trans-polyprenyl)benzene-1,4-diol (R09737, EC 2.1.1.201). Catalysed by 2-methoxy-6-polyprenyl-1,4-benzoquinol methylase: 107787278, 107827425.
Step 7: 5-Methoxy-2-methyl-3-(all-trans-polyprenyl)benzene-1,4-diol <=> 2-Polyprenyl-3-methyl-6-methoxy-1,4-benzoquinone. Reaction R13456. No gene is listed for this step.
Step 8: 2-Polyprenyl-3-methyl-6-methoxy-1,4-benzoquinone => 2-Polyprenyl-3-methyl-5-hydroxy-6-methoxy-1,4-benzoquinone. Reaction R13408. No gene is listed for this step.
Step 9: 2-Polyprenyl-3-methyl-5-hydroxy-6-methoxy-1,4-benzoquinone <=> Ubiquinone. 2-Polyprenyl-3-methyl-5-hydroxy-6-methoxy-1,4-benzoquinone + S-Adenosyl-L-methionine <=> Ubiquinone + S-Adenosyl-L-homocysteine (R08781, EC 2.1.1.64). Catalysed by polyprenyldihydroxybenzoate methyltransferase / 3-demethylubiquinol 3-O-methyltransferase: 107822696, 107826256.

Further reactions
- Phylloquinone => Phylloquinol. Phylloquinone + NADH + H+ <=> Phylloquinol + NAD+ (R03816, EC 1.6.5.2). Catalysed by NAD(P)H dehydrogenase (quinone): 107761412, 107761616, 107762151, 107765136, 107786342, 107786454, 107788535, 107790925, 107793479, 107797989, 107805876, 107808878, 107817434, 107820139, 107829401.
- Menaquinone => Menaquinol. Menaquinone + H+ + NADH <=> Menaquinol + NAD+ (R02964, EC 1.6.5.2). Catalysed by NAD(P)H dehydrogenase (quinone): 107761412, 107761616, 107762151, 107765136, 107786342, 107786454, 107788535, 107790925, 107793479, 107797989, 107805876, 107808878, 107817434, 107820139, 107829401.
- L-Tyrosine => 3-(4-Hydroxyphenyl)pyruvate. L-Tyrosine + 2-Oxoglutarate <=> 3-(4-Hydroxyphenyl)pyruvate + L-Glutamate (R00734, EC 2.6.1.5). Catalysed by tyrosine aminotransferase: 107776772, 107788787, 107789747, 107804312, 107804314, 107806169, 107819268, 107819272, 107823705, 107826261.
- 3-(4-Hydroxyphenyl)pyruvate => Homogentisate. 3-(4-Hydroxyphenyl)pyruvate + Oxygen <=> Homogentisate + CO2 (R02521, EC 1.13.11.27). Catalysed by 4-hydroxyphenylpyruvate dioxygenase: 107774621, 107832751.
- 3-(4-Hydroxyphenyl)pyruvate => (R)-3-(4-Hydroxyphenyl)lactate. (R)-3-(4-Hydroxyphenyl)lactate + NAD+ <=> 3-(4-Hydroxyphenyl)pyruvate + NADH + H+ (R03337, EC 1.1.1.237). Catalysed by hydroxyphenylpyruvate reductase: 107815351, 107815507.
- 4-Coumarate => p-Coumaroyl-CoA. ATP + 4-Coumarate + CoA <=> AMP + Diphosphate + p-Coumaroyl-CoA (R01616, EC 6.2.1.12). Catalysed by 4-coumarate--CoA ligase: 107761111, 107761282, 107766072, 107767884, 107769758, 107785405, 107787414, 107790326, 107793030, 4CL2 (107797004), 107797035, 107798422, 4CL1 (107803673), 107803813, 107803965, 107810554, 107814113, 107815751, 107824957, 107826655, 107831218.
- 3-(4-Hydroxyphenyl)pyruvate => (R)-3-(4-Hydroxyphenyl)lactate. (R)-3-(4-Hydroxyphenyl)lactate + NADP+ <=> 3-(4-Hydroxyphenyl)pyruvate + NADPH + H+ (R03339, EC 1.1.1.237). Catalysed by hydroxyphenylpyruvate reductase: 107815351, 107815507.
- 2-Hexaprenyl-3-methyl-5-hydroxy-6-methoxy-1,4-benzoquinone => Ubiquinone. 2-Hexaprenyl-3-methyl-5-hydroxy-6-methoxy-1,4-benzoquinone + S-Adenosyl-L-methionine <=> Ubiquinone-6 + S-Adenosyl-L-homocysteine (R02175, EC 2.1.1.64). Catalysed by polyprenyldihydroxybenzoate methyltransferase / 3-demethylubiquinol 3-O-methyltransferase: 107822696, 107826256.
- trans-Cinnamate => 4-Coumarate. trans-Cinnamate + [Reduced NADPH---hemoprotein reductase] + Oxygen <=> 4-Coumarate + [Oxidized NADPH---hemoprotein reductase] + H2O (R02253, EC 1.14.14.91). Catalysed by trans-cinnamate 4-monooxygenase: CYP73A27 (107781854), CYP73A47v3 (107791262), 107812882, CYP73A28 (107820794), C4H (107823514), CYP73A47v1 (107826530).
- S-Adenosyl-L-methionine + 3-Demethylubiquinone-9 <=> S-Adenosyl-L-homocysteine + Ubiquinone-9 (R07235, EC 2.1.1.64). Catalysed by polyprenyldihydroxybenzoate methyltransferase / 3-demethylubiquinol 3-O-methyltransferase: 107822696, 107826256.
- 2-Polyprenyl-6-methoxyphenol + Oxygen <=> 2-Polyprenyl-6-methoxy-1,4-benzoquinone + H2O (R08773, EC 1.14.13.-). Catalysed by 4-hydroxy-3-polyprenylbenzoate 5-hydroxylase / 2-methoxy-6-polyprenylphenol 4-hydroxylase: 107821407.
- 2-Polyprenyl-6-methoxy-1,4-benzoquinone + S-Adenosyl-L-methionine <=> 2-Polyprenyl-3-methyl-6-methoxy-1,4-benzoquinone + S-Adenosyl-L-homocysteine (R08774). Catalysed by 2-methoxy-6-polyprenyl-1,4-benzoquinol methylase: 107787278, 107827425.

Modules complete in this genome
- Tocopherol/tocotorienol biosynthesis, homogentisate + phytyl/geranylgeranyl-PP => tocopherol/tocotorienol (M00112)
- Phylloquinone biosynthesis, chorismate (+ phytyl-PP) => phylloquinol (M00932)
- Plastoquinone biosynthesis, homogentisate + solanesyl-PP => plastoquinol (M00933)
